UMP biosynthesis via de novo pathway in Aeromicrobium marinum DSM 15272

Class: Pyrimidine metabolism. Proteins placed by automatic annotation (unreviewed entries).

Sub-pathway: (S)-dihydroorotate from bicarbonate
Step 1 of 3: carbamoyl-phosphate synthase (glutamine-hydrolyzing) (EC 6.3.5.5); glutaminase (EC 3.5.1.2). Genes: carA (HMPREF0063_10609, E2S9G9)
  hydrogencarbonate + L-glutamine + 2 ATP + H2O = carbamoyl phosphate + L-glutamate + 2 ADP + phosphate + 2 H(+) [RHEA:18633]
  L-glutamine + H2O = L-glutamate + NH4(+) [RHEA:15889]
Step 1 of 3: carbamoyl-phosphate synthase (glutamine-hydrolyzing) (EC 6.3.5.5); carbamoyl-phosphate synthase (ammonia) (EC 6.3.4.16). Genes: carB (HMPREF0063_10610, E2S9H0)
  hydrogencarbonate + L-glutamine + 2 ATP + H2O = carbamoyl phosphate + L-glutamate + 2 ADP + phosphate + 2 H(+) [RHEA:18633]
  hydrogencarbonate + NH4(+) + 2 ATP = carbamoyl phosphate + 2 ADP + phosphate + 2 H(+) [RHEA:18029]
Step 2 of 3: aspartate carbamoyltransferase (EC 2.1.3.2). Genes: pyrB (HMPREF0063_10607, E2S9G7)
  carbamoyl phosphate + L-aspartate = N-carbamoyl-L-aspartate + phosphate + H(+) [RHEA:20013]
Step 3 of 3: dihydroorotase (EC 3.5.2.3). Genes: pyrC (HMPREF0063_10608, E2S9G8)
  (S)-dihydroorotate + H2O = N-carbamoyl-L-aspartate + H(+) [RHEA:24296]

Sub-pathway: orotate from (S)-dihydroorotate (quinone route)
Step 1 of 1: dihydroorotate dehydrogenase (quinone) (EC 1.3.5.2). Genes: pyrD (HMPREF0063_12447, E2SEI8)
  (S)-dihydroorotate + a quinone = orotate + a quinol [RHEA:30187]

Sub-pathway: UMP from orotate
Step 1 of 2: orotate phosphoribosyltransferase (EC 2.4.2.10). Genes: pyrE (HMPREF0063_12811, E2SFK2)
  orotidine 5'-phosphate + diphosphate = orotate + 5-phospho-alpha-D-ribose 1-diphosphate [RHEA:10380]
Step 2 of 2: orotidine-5'-phosphate decarboxylase (EC 4.1.1.23). Genes: pyrF (HMPREF0063_10611, E2S9H1)
  orotidine 5'-phosphate + H(+) = UMP + CO2 [RHEA:11596]
